Protein ubiquitination in Tilletiaria anomala UBC 951

Class: Protein modification. Proteins placed by automatic annotation (unreviewed entries).

Other members. Genes: K437DRAFT_259671 (A0A066VBS4), K437DRAFT_227794 (A0A066VLX6), K437DRAFT_257158 (A0A066VRJ9), K437DRAFT_256865 (A0A066VSL0), K437DRAFT_93361 (A0A066W1C1), K437DRAFT_94100 (A0A066W1D9), K437DRAFT_254743 (A0A066WDJ7), K437DRAFT_253258 (A0A066WHE4), K437DRAFT_254786 (A0A066WK44), K437DRAFT_243984 (A0A066WML8), K437DRAFT_293207 (A0A066WMQ7), K437DRAFT_149157 (A0A066WP72), K437DRAFT_266168 (A0A066WQP7)
